A KEGG organism pathway
Organism: Scedosporium apiospermum (Eukaryotes > Fungi > Ascomycetes > Sordariomycetes)
Projected from a reference pathway through KEGG orthologs, so not all of it need apply to this organism.

Reactions:
- GM2 => GM3. GM2 + H2O <=> GM3 + N-Acetyl-D-galactosamine (R06004, EC 3.2.1.52). Catalysed by hexosaminidase: SAPIO_CDS3622.

Other genes on the map:
- SAPIO_CDS9993: putative membrane protein [K03372; EC 2.3.1.-]

This pathway is Glycosphingolipid biosynthesis - ganglio series - Scedosporium apiospermum.
KEGG pathway sapo00604
Class: Metabolism > Glycan biosynthesis and metabolism
